One subsystem of AGORA2 Corynebacterium glucuronolyticum ATCC 51866, a genome-scale metabolic model of Corynebacterium glucuronolyticum ATCC 51866, version 2.01: 14 reactions and 16 genes.

1. 3,4-Dihydroxy-2-butanone-4-phosphate synthase, EC 4.1.99.12
   D-ribulose 5-phosphate(2-) → 3,4-dihydroxy-2-butanone 4-phosphate + Formate + H+  (cytosol)
   Genes: 548478.3.857_6.peg

2. riboflavin synthase, EC 2.5.1.9
   4-(1-D-Ribitylamino)-5-aminouracil + 3,4-dihydroxy-2-butanone 4-phosphate → 6,7-Dimethyl-8-(1-D-ribityl)lumazine + 2 H2O + phosphate  (cytosol)
   Genes: 548478.3.856_8.peg

3. riboflavin synthase, EC 2.5.1.9
   2 6,7-Dimethyl-8-(1-D-ribityl)lumazine → 4-(1-D-Ribitylamino)-5-aminouracil + Riboflavin  (cytosol)
   Genes: 548478.3.858_10.peg

4. Riboflavin Kinase, EC 2.7.1.26
   ATP + Riboflavin → ADP + FMN + H+  (cytosol)
   Genes: 548478.3.2033_17_19.peg

5. Acid Phosphatase (FMN), EC 3.1.3.2
   FMN + H2O → phosphate + Riboflavin  (cytosol)
   Genes: WP_005392018.1 or WP_005392016.1

6. FMN Adenylyltransferase, EC 2.7.7.2
   ATP + FMN + H+ → FAD + Diphosphate  (cytosol)
   Genes: 548478.3.2033_17_19.peg

7. FMN reductase, EC 1.5.1.29
   FMN + H+ + NADH → Reduced FMN + NAD+  (cytosol)
   Genes: HMPREF0293_RS04460

8. diaminohydroxyphosphoribosylaminopryrimidine deaminase (25drapp), EC 3.5.4.26
   2,5-Diamino-6-(ribosylamino)-4-(3H)-pyrimidinone 5-phosphate + H2O + H+ → 5-Amino-6-(5-phosphoribosylamino)uracil + Ammonium  (cytosol)
   Genes: 548478.3.859_2_5.peg

9. 5-amino-6-(5-phosphoribosylamino)uracil reductase, EC 1.1.1.193
   5-Amino-6-(5-phosphoribosylamino)uracil + H+ + NADPH → 5-Amino-6-(5-phosphoribitylamino)uracil + NADP+  (cytosol)
   Genes: 548478.3.859_2_5.peg

10. pyrimidine phosphatase, EC 3.1.3.-
   5-Amino-6-(5-phosphoribitylamino)uracil + H2O → 4-(1-D-Ribitylamino)-5-aminouracil + phosphate  (cytosol)
   Genes: WP_005393710.1

11. GTP cyclohydrolase II, EC 3.5.4.25
   GTP + 3 H2O → 2,5-Diamino-6-hydroxy-4-(5-phosphoribosylamino)-pyrimidine + Formate + 2 H+ + Diphosphate  (cytosol)
   Genes: 548478.3.857_6.peg

12. diaminohydroxyphosphoribosylaminopyrimidine deaminase, EC 3.5.4.26
   2,5-Diamino-6-hydroxy-4-(5-phosphoribosylamino)-pyrimidine + H2O + H+ → 5-Amino-6-(5-phosphoribosylamino)uracil + Ammonium  (cytosol)
   Genes: HMPREF0293_RS04270 and (WP_005394054.1 or HMPREF0293_RS04270)

13. GTP diphosphokinase, EC 2.7.6.5
   ATP + GTP → AMP + Guanosine 3-diphosphate 5-triphosphate + H+  (cytosol)
   Genes: HMPREF0293_RS04495 or (WP_005394105.1 or WP_005389530.1)

14. 5-Nucleotidase (dTMP), EC 3.1.3.35, 3.1.3.5, 3.1.3.89
   H2O + NMN → phosphate + N-Ribosylnicotinamide  (cytosol)
   Genes: HMPREF0293_RS07725 or HMPREF0293_RS06865

Genes: WP_005392018.1, WP_005392016.1, 548478.3.859_2_5.peg, 548478.3.857_6.peg, HMPREF0293_RS04270, WP_005394054.1, 548478.3.2033_17_19.peg, HMPREF0293_RS04460, HMPREF0293_RS04495, WP_005394105.1, WP_005389530.1, HMPREF0293_RS07725, HMPREF0293_RS06865, WP_005393710.1, 548478.3.856_8.peg, 548478.3.858_10.peg

Subsystem: Vitamin B2 metabolism